Porphyrin and chlorophyll metabolism in Clostridia bacterium UC5.1-1D10 / [Clostridium] sp. CAG:505 / Firmicutes bacterium CAG:466 (metagenomic species pangenome msp_0204)
Subsystem of Gut microbiome atlas model msp_0204, a genome-scale metabolic model of Clostridia bacterium UC5.1-1D10 / [Clostridium] sp. CAG:505 / Firmicutes bacterium CAG:466 (metagenomic species pangenome msp_0204). It holds 20 reactions.
The model file names no subsystems; reactions are grouped by the subsystem or pathway that their identifiers have in BiGG, VMH, KEGG or MetaCyc, so a group may be only a fragment of its pathway.

- 2 5-Aminolevulinate -> 2 H2O + H+ + Porphobilinogen in the cytosol. 5-Aminolevulinate hydro-lyase(adding 5-aminolevulinate and (EC 4.2.1.24), no gene assigned.
- H2O + 4 Porphobilinogen -> 4 NH3 + Hydroxymethylbilane in the cytosol. Porphobilinogen ammonia-lyase (polymerizing) (EC 2.5.1.61, 4.3.1.8), no gene assigned.
- Hydroxymethylbilane <-> H2O + UroporphyrinogenIII in the cytosol. Hydroxymethylbilane hydro-lyase(cyclizing) (EC 4.2.1.75), no gene assigned.
- 2 S-Adenosyl-L-methionine + UroporphyrinogenIII <-> 2 S-Adenosyl-homocysteine + 2 H+ + Precorrin 2 in the cytosol. S-Adenosyl-L-methionine:uroporphyrin-III C-methyltransferase (EC 2.1.1.107), no gene assigned.
- S-Adenosyl-homocysteine + H+ + Cobalt-precorrin 6 -> S-Adenosyl-L-methionine + Cobalt-precorrin 5B in the cytosol. rxn07587 (EC 2.1.1.195), no gene assigned.
- 2 S-Adenosyl-L-methionine + CoproporphyrinogenIII <-> 2 CO2 + 2 L-Methionine + ProtoporphyrinogenIX + 2 5'-Deoxyadenosine in the cytosol. coproporphyrinogen-III:S-adenosyl-L-methionine (EC 1.3.99.22), no gene assigned.
- Protoporphyrin + Fe2+ -> Heme + 2 H+ in the cytosol. Protoporphyrin ferro-lyase (EC 4.99.1.1), no gene assigned.
- 5-Aminolevulinate <-> L-Glutamate1-semialdehyde in the cytosol. (S)-4-Amino-5-oxopentanoate 4,5-aminomutase (EC 5.4.3.8), no gene assigned.
- NADPH + H+ + L-Glutamyl-tRNA-Glu <-> NADP + L-Glutamate1-semialdehyde + tRNA-Glu in the cytosol. L-glutamate-semialdehyde: NADP+ (EC 1.2.1.70), no gene assigned.
- ATP + L-Glutamate + H+ + tRNA-Glu -> PPi + AMP + L-Glutamyl-tRNA-Glu in the cytosol. L-Glutamate:tRNA(Glu) ligase (AMP-forming) (EC 6.1.1.17, 6.1.1.24), no gene assigned.
- Nicotinate ribonucleotide + Dimethylbenzimidazole <-> H+ + Niacin + alpha-Ribazole 5'-phosphate in the cytosol. Nicotinate-nucleotide:dimethylbenzimidazole (EC 2.4.2.21), no gene assigned.
- H2O + alpha-Ribazole 5'-phosphate -> Phosphate + H+ + alpha-Ribazole in the cytosol. alpha-ribazole 5-phosphate phosphatase (EC 3.1.3.73), no gene assigned.
- Cobalt-precorrin 2 -> 2 H+ + Co2+ + Sirohydrochlorin in the cytosol. sirohydrochlorin cobalt-lyase (EC 4.99.1.3), no gene assigned.
- H2O + ATP + Co2+ + Hydrogenobyrinate diamide <-> ADP + Phosphate + 2 H+ + Cob(II)yrinate diamide in the cytosol. cobaltochelatase (EC 6.6.1.2), no gene assigned.
- 2 H2O + 2 ATP + 2 L-Glutamine + Cobyrinate <-> 2 ADP + 2 Phosphate + 2 L-Glutamate + 2 H+ + Cob(II)yrinate diamide in the cytosol. rxn06979 (EC 6.3.1.-), no gene assigned.
- 2 H2O + 2 ATP + 2 L-Glutamine + Hydrogenobyrinate <-> 2 ADP + 2 Phosphate + 2 L-Glutamate + 2 H+ + Hydrogenobyrinate diamide in the cytosol. rxn06887 (EC 6.3.5.9), no gene assigned.
- H+ + L-Threonine phosphate -> CO2 + (R)-1-Aminopropan-2-yl phosphate in the cytosol. L-threonine-O-3-phosphate carboxy-lyase (EC 4.1.1.81), no gene assigned.
- ATP + Cbl <-> Calomide + Triphosphate in the cytosol. cob(I)alamin adenosyltransferase (EC 2.5.1.17), no gene assigned.
- Triphosphate + Adenosyl cobyrinate diamide -> ATP + Cob(I)yrinate diamide in the cytosol. ATP:cob(I)yrinic acid-a,c-diamide Cobeta-adenosyltransferase (EC 2.5.1.17), no gene assigned.
- Triphosphate + Adenosyl cobinamide -> ATP + Cobinamide in the cytosol. ATP:cobinamide Cobeta-adenosyltransferase (EC 2.5.1.17), no gene assigned.